# Nucleotide metabolism > purines > GMP biosynthesis > AMP deaminase activities > N6-methylated-AMP deaminase (MAPDA/ADAL)

Organism: Punica granatum
Source: MapMan bin assignment (PLAZA 5.0)

Genes assigned to this bin (1):
- PGR004G1404

Identifier: 6.1.2.1.2
Parent bin: Nucleotide metabolism > purines > GMP biosynthesis > AMP deaminase activities
